(R,R)-butane-2,3-diol biosynthesis in Streptococcus bovimastitidis

Class: Polyol metabolism. Proteins placed by automatic annotation (unreviewed entries).

Sub-pathway: (R,R)-butane-2,3-diol from pyruvate
Step 2 of 3: acetolactate decarboxylase (EC 4.1.1.5). Genes: A9Q68_01605 (A0A1L8MNG0)
  (2S)-2-acetolactate + H(+) = (R)-acetoin + CO2 [RHEA:21580]
